A KEGG organism pathway
Organism: Hibiscus syriacus (Rose-of-Sharon) (Eukaryotes > Plants > Eudicots > Mallow family)
Projected from a reference pathway through KEGG orthologs, so not all of it need apply to this organism.

Reactions
  GM1 => GM2. GM1 + H2O <=> GM2 + D-Galactose (R06010, EC 3.2.1.23). Catalysed by beta-galactosidase: 120190373, 120195115.
  GM2 => GM3. GM2 + H2O <=> GM3 + N-Acetyl-D-galactosamine (R06004, EC 3.2.1.52). Catalysed by hexosaminidase: 120153695, 120155016, 120156182, 120185441, 120187327, 120189710, 120206980.

This pathway is Glycosphingolipid biosynthesis - ganglio series - Hibiscus syriacus (Rose-of-Sharon).
KEGG pathway hsyr00604
Class: Metabolism > Glycan biosynthesis and metabolism
